MapMan bin: Protein modification > phosphorylation > protein serine/threonine phosphatase superfamily > PPM/PP2C Mn/Mg-dependent phosphatase families > clade I phosphatase
Species: Punica granatum
Database: MapMan bin assignment (PLAZA 5.0)
Identifier: 18.4.25.2.9
Parent bin: Protein modification > phosphorylation > protein serine/threonine phosphatase superfamily > PPM/PP2C Mn/Mg-dependent phosphatase families

Genes assigned to this bin (3):
- PGR031G2470
- PGR044G1118
- PGR037G0007
